MapMan bin: Protein homeostasis > ubiquitin-proteasome system > 26S proteasome > 20S core particle > beta-type components > component beta type-7
Species: Selaginella moellendorffii
Database: MapMan bin assignment (PLAZA 5.0)
Identifier: 19.2.5.1.2.7
Parent bin: Protein homeostasis > ubiquitin-proteasome system > 26S proteasome > 20S core particle > beta-type components

Genes assigned to this bin (1):
- SMO228G0053
